Organism: Cronobacter turicensis z3032. Proteins placed by automatic annotation (unreviewed entries).

Sub-pathway: pyridoxine 5'-phosphate from D-erythrose 4-phosphate
Step 1 of 5: erythrose-4-phosphate dehydrogenase (EC 1.2.1.72). Genes: epd (Ctu_34700, C9XZU4)
  D-erythrose 4-phosphate + NAD(+) + H2O = 4-phospho-D-erythronate + NADH + 2 H(+) [RHEA:12056]
Step 2 of 5: 4-phosphoerythronate dehydrogenase (EC 1.1.1.290). Genes: pdxB (Ctu_29480, C9XWV1)
  4-phospho-D-erythronate + NAD(+) = (R)-3-hydroxy-2-oxo-4-phosphooxybutanoate + NADH + H(+) [RHEA:18829]
Step 3 of 5: phosphoserine transaminase (EC 2.6.1.52). Genes: serC (Ctu_15130, C9Y066)
  O-phospho-L-serine + 2-oxoglutarate = 3-phosphooxypyruvate + L-glutamate [RHEA:14329]
  4-(phosphooxy)-L-threonine + 2-oxoglutarate = (R)-3-hydroxy-2-oxo-4-phosphooxybutanoate + L-glutamate [RHEA:16573]
Step 4 of 5: 4-hydroxythreonine-4-phosphate dehydrogenase (EC 1.1.1.262). Genes: pdxA1 (Ctu_06840, C9XVK8)
  4-(phosphooxy)-L-threonine + NAD(+) = 3-amino-2-oxopropyl phosphate + CO2 + NADH [RHEA:32275]
Step 5 of 5: pyridoxine 5'-phosphate synthase (EC 2.6.99.2). Genes: pdxJ (Ctu_31550, C9XY73)
  3-amino-2-oxopropyl phosphate + 1-deoxy-D-xylulose 5-phosphate = pyridoxine 5'-phosphate + phosphate + 2 H2O + H(+) [RHEA:15265]

Pathway: pyridoxine 5'-phosphate biosynthesis (cofactor biosynthesis) in Cronobacter turicensis z3032.
